Pathway: Valine, leucine and isoleucine degradation - Deinococcus maricopensis
KEGG pathway dmr00280
Organism: Deinococcus maricopensis (Prokaryotes > Bacteria > Deinococcota > Deinococcus)
Derived from the reference map by orthology, which does not show that the pathway is active here.
Class: Metabolism > Amino acid metabolism

Leucine degradation, leucine => acetoacetate + acetyl-CoA (module M00036, partly present)
(1) L-Leucine <=> 4-Methyl-2-oxopentanoate. L-Leucine + 2-Oxoglutarate <=> 4-Methyl-2-oxopentanoate + L-Glutamate (R01090, EC 2.6.1.42). Catalysed by branched-chain amino acid aminotransferase: Deima_0375.
(2) 4-Methyl-2-oxopentanoate + Enzyme N6-(lipoyl)lysine => [Dihydrolipoyllysine-residue (2-methylpropanoyl)transferase] S-(3-methylbutanoyl)dihydrolipoyllysine. 4-Methyl-2-oxopentanoate + Thiamin diphosphate <=> 3-Methyl-1-hydroxybutyl-ThPP + CO2 (R07601, EC 1.2.4.4). Catalysed by 2-oxoisovalerate dehydrogenase E1 component subunit alpha: Deima_0499; 2-oxoisovalerate dehydrogenase E1 component subunit beta: Deima_0500. Then: 3-Methyl-1-hydroxybutyl-ThPP + Enzyme N6-(lipoyl)lysine <=> [Dihydrolipoyllysine-residue (2-methylpropanoyl)transferase] S-(3-methylbutanoyl)dihydrolipoyllysine + Thiamin diphosphate (R07602, EC 1.2.4.4). Catalysed by 2-oxoisovalerate dehydrogenase E1 component subunit alpha: Deima_0499; 2-oxoisovalerate dehydrogenase E1 component subunit beta: Deima_0500.
(3) [Dihydrolipoyllysine-residue (2-methylpropanoyl)transferase] S-(3-methylbutanoyl)dihydrolipoyllysine => 3-Methylbutanoyl-CoA + Enzyme N6-(dihydrolipoyl)lysine. 3-Methylbutanoyl-CoA + Enzyme N6-(dihydrolipoyl)lysine <=> CoA + [Dihydrolipoyllysine-residue (2-methylpropanoyl)transferase] S-(3-methylbutanoyl)dihydrolipoyllysine (R04097, EC 2.3.1.168). Catalysed by 2-oxoisovalerate dehydrogenase E2 component (dihydrolipoyl transacylase): Deima_0502.
(4) Enzyme N6-(dihydrolipoyl)lysine => Enzyme N6-(lipoyl)lysine. Enzyme N6-(dihydrolipoyl)lysine + NAD+ <=> Enzyme N6-(lipoyl)lysine + NADH + H+ (R07618, EC 1.8.1.4). Catalysed by dihydrolipoyl dehydrogenase: Deima_0504, Deima_2793.
(5) From the product of step 3: 3-Methylbutanoyl-CoA => 3-Methylcrotonyl-CoA. 3-Methylbutanoyl-CoA + FAD <=> 3-Methylcrotonyl-CoA + FADH2 (R04095, EC 1.3.8.7). Catalysed by acyl-CoA dehydrogenase: Deima_1219, Deima_2549.
(6) 3-Methylcrotonyl-CoA => 3-Methylglutaconyl-CoA. Reaction R04138. No gene is listed for this step.
(7) 3-Methylglutaconyl-CoA <=> (S)-3-Hydroxy-3-methylglutaryl-CoA. (S)-3-Hydroxy-3-methylglutaryl-CoA <=> 3-Methylglutaconyl-CoA + H2O (R02085, EC 4.2.1.18). Catalysed by methylglutaconyl-CoA hydratase: Deima_2817.
(8) (S)-3-Hydroxy-3-methylglutaryl-CoA => Acetoacetate. (S)-3-Hydroxy-3-methylglutaryl-CoA <=> Acetyl-CoA + Acetoacetate (R01360, EC 4.1.3.4). Catalysed by hydroxymethylglutaryl-CoA lyase: Deima_2476.

Propanoyl-CoA metabolism, propanoyl-CoA => succinyl-CoA (module M00741, partly present)
(1) Propanoyl-CoA => (S)-Methylmalonyl-CoA. Reaction R01859. No gene is listed for this step.
(2) (S)-Methylmalonyl-CoA <=> (R)-Methylmalonyl-CoA. (R)-Methylmalonyl-CoA <=> (S)-Methylmalonyl-CoA (R02765, EC 5.1.99.1). Catalysed by methylmalonyl-CoA/ethylmalonyl-CoA epimerase: Deima_0643.
(3) (R)-Methylmalonyl-CoA <=> Succinyl-CoA (R00833, EC 5.4.99.2). Catalysed by methylmalonyl-CoA mutase: Deima_2038; methylmalonyl-CoA mutase, N-terminal domain: Deima_1778; methylmalonyl-CoA mutase, C-terminal domain: Deima_1339.

Further reactions
- L-Leucine <=> 4-Methyl-2-oxopentanoate. L-Leucine + H2O + NAD+ <=> 4-Methyl-2-oxopentanoate + Ammonia + NADH + H+ (R01088, EC 1.4.1.9). Catalysed by leucine dehydrogenase: Deima_0460.
- 3-Methyl-2-oxobutanoic acid + Thiamin diphosphate => 2-Methyl-1-hydroxypropyl-ThPP. 3-Methyl-2-oxobutanoic acid + Thiamin diphosphate <=> 2-Methyl-1-hydroxypropyl-ThPP + CO2 (R07599, EC 1.2.4.4). Catalysed by 2-oxoisovalerate dehydrogenase E1 component subunit alpha: Deima_0499; 2-oxoisovalerate dehydrogenase E1 component subunit beta: Deima_0500.
- 2-Methyl-1-hydroxypropyl-ThPP + Enzyme N6-(lipoyl)lysine <=> [Dihydrolipoyllysine-residue (2-methylpropanoyl)transferase] S-(2-methylpropanoyl)dihydrolipoyllysine + Thiamin diphosphate (R07600, EC 1.2.4.4). Catalysed by 2-oxoisovalerate dehydrogenase E1 component subunit alpha: Deima_0499; 2-oxoisovalerate dehydrogenase E1 component subunit beta: Deima_0500.
- (S)-3-Methyl-2-oxopentanoic acid + Thiamin diphosphate => 2-Methyl-1-hydroxybutyl-ThPP. (S)-3-Methyl-2-oxopentanoic acid + Thiamin diphosphate <=> 2-Methyl-1-hydroxybutyl-ThPP + CO2 (R07603, EC 1.2.4.4). Catalysed by 2-oxoisovalerate dehydrogenase E1 component subunit alpha: Deima_0499; 2-oxoisovalerate dehydrogenase E1 component subunit beta: Deima_0500.
- Enzyme N6-(lipoyl)lysine + 2-Methyl-1-hydroxybutyl-ThPP => [Dihydrolipoyllysine-residue (2-methylpropanoyl)transferase] S-(2-methylbutanoyl)dihydrolipoyllysine + Thiamin diphosphate. 2-Methyl-1-hydroxybutyl-ThPP + Enzyme N6-(lipoyl)lysine <=> [Dihydrolipoyllysine-residue (2-methylpropanoyl)transferase] S-(2-methylbutanoyl)dihydrolipoyllysine + Thiamin diphosphate (R07604, EC 1.2.4.4). Catalysed by 2-oxoisovalerate dehydrogenase E1 component subunit alpha: Deima_0499; 2-oxoisovalerate dehydrogenase E1 component subunit beta: Deima_0500.
- [Dihydrolipoyllysine-residue (2-methylpropanoyl)transferase] S-(2-methylbutanoyl)dihydrolipoyllysine => (S)-2-Methylbutanoyl-CoA + Enzyme N6-(dihydrolipoyl)lysine. (S)-2-Methylbutanoyl-CoA + Enzyme N6-(dihydrolipoyl)lysine <=> CoA + [Dihydrolipoyllysine-residue (2-methylpropanoyl)transferase] S-(2-methylbutanoyl)dihydrolipoyllysine (R03174, EC 2.3.1.168). Catalysed by 2-oxoisovalerate dehydrogenase E2 component (dihydrolipoyl transacylase): Deima_0502.
- (S)-2-Methylbutanoyl-CoA => 2-Methylbut-2-enoyl-CoA. (S)-2-Methylbutanoyl-CoA + Acceptor <=> 2-Methylbut-2-enoyl-CoA + Reduced acceptor (R03172, EC 1.3.8.7). Catalysed by acyl-CoA dehydrogenase: Deima_1219, Deima_2549.
- 2-Methylbut-2-enoyl-CoA => (2S,3S)-3-Hydroxy-2-methylbutanoyl-CoA. (2S,3S)-3-Hydroxy-2-methylbutanoyl-CoA <=> 2-Methylbut-2-enoyl-CoA + H2O (R04204, EC 4.2.1.17). Catalysed by enoyl-CoA hydratase: Deima_2626.
- 2-Methylacetoacetyl-CoA => Propanoyl-CoA + Acetyl-CoA. Propanoyl-CoA + Acetyl-CoA <=> CoA + 2-Methylacetoacetyl-CoA (R00927, EC 2.3.1.16). Catalysed by acetyl-CoA acyltransferase: Deima_2295.
- Acetyl-CoA <=> Acetoacetyl-CoA. 2 Acetyl-CoA <=> CoA + Acetoacetyl-CoA (R00238, EC 2.3.1.16, 2.3.1.9). Catalysed by acetyl-CoA C-acetyltransferase: Deima_0537, Deima_1183, Deima_1449; acetyl-CoA acyltransferase: Deima_2295.
- [Dihydrolipoyllysine-residue (2-methylpropanoyl)transferase] S-(2-methylpropanoyl)dihydrolipoyllysine => 2-Methylpropanoyl-CoA + Enzyme N6-(dihydrolipoyl)lysine. 2-Methylpropanoyl-CoA + Enzyme N6-(dihydrolipoyl)lysine <=> CoA + [Dihydrolipoyllysine-residue (2-methylpropanoyl)transferase] S-(2-methylpropanoyl)dihydrolipoyllysine (R02662, EC 2.3.1.168). Catalysed by 2-oxoisovalerate dehydrogenase E2 component (dihydrolipoyl transacylase): Deima_0502.
- 2-Methylpropanoyl-CoA => 2-Methylprop-2-enoyl-CoA. 2-Methylpropanoyl-CoA + Acceptor <=> 2-Methylprop-2-enoyl-CoA + Reduced acceptor (R02661, EC 1.3.8.7). Catalysed by acyl-CoA dehydrogenase: Deima_1219, Deima_2549.
- 2-Methylprop-2-enoyl-CoA => (S)-3-Hydroxyisobutyryl-CoA. 2-Methylprop-2-enoyl-CoA + H2O <=> (S)-3-Hydroxyisobutyryl-CoA (R04224, EC 4.2.1.17). Catalysed by enoyl-CoA hydratase: Deima_2626.
- (S)-3-Hydroxyisobutyrate <=> (S)-Methylmalonate semialdehyde. (S)-3-Hydroxyisobutyrate + NAD+ <=> (S)-Methylmalonate semialdehyde + NADH + H+ (R05066, EC 1.1.1.31). Catalysed by 3-hydroxyisobutyrate dehydrogenase: Deima_0325, Deima_0818.
- (S)-Methylmalonate semialdehyde => Methylmalonate. (S)-Methylmalonate semialdehyde + NAD+ + H2O <=> Methylmalonate + NADH + H+ (R03869, EC 1.2.1.3). Catalysed by aldehyde dehydrogenase (NAD+): Deima_1008.
- 3-Methylcrotonyl-CoA <=> 3-Hydroxyisovaleryl-CoA. 3-Hydroxyisovaleryl-CoA <=> 3-Methylcrotonyl-CoA + H2O (R04137, EC 4.2.1.17). Catalysed by enoyl-CoA hydratase: Deima_2626.
- Acetoacetate <=> Acetoacetyl-CoA. Succinyl-CoA + Acetoacetate <=> Succinate + Acetoacetyl-CoA (R00410, EC 2.8.3.5). Catalysed by 3-oxoacid CoA-transferase subunit A: Deima_0377, Deima_0494, Deima_2544; 3-oxoacid CoA-transferase subunit B: Deima_0376, Deima_0493, Deima_2545, Deima_2657.
- L-Valine <=> 3-Methyl-2-oxobutanoic acid. L-Valine + 2-Oxoglutarate <=> 3-Methyl-2-oxobutanoic acid + L-Glutamate (R01214, EC 2.6.1.42). Catalysed by branched-chain amino acid aminotransferase: Deima_0375.
- L-Valine <=> 3-Methyl-2-oxobutanoic acid. L-Valine + H2O + NAD+ <=> 3-Methyl-2-oxobutanoic acid + Ammonia + NADH + H+ (R01434, EC 1.4.1.9). Catalysed by leucine dehydrogenase: Deima_0460.
- L-Isoleucine <=> (S)-3-Methyl-2-oxopentanoic acid. L-Isoleucine + 2-Oxoglutarate <=> (S)-3-Methyl-2-oxopentanoic acid + L-Glutamate (R02199, EC 2.6.1.42). Catalysed by branched-chain amino acid aminotransferase: Deima_0375.

Compounds on the reference map, across all species
Acetyl-CoA; Thiamin diphosphate; Succinyl-CoA; Propanoyl-CoA; L-Leucine; 3-Methyl-2-oxobutanoic acid; Acetoacetate; L-Valine; 4-Methyl-2-oxopentanoate; Acetoacetyl-CoA; 2-Methyl-3-oxopropanoate; (S)-3-Hydroxy-3-methylglutaryl-CoA; L-Isoleucine; 2-Methylpropanoyl-CoA; (S)-3-Methyl-2-oxopentanoic acid; (S)-Methylmalonyl-CoA; (R)-3-Amino-2-methylpropanoate; (R)-Methylmalonyl-CoA; Methylmalonate; 3-Methylbutanoyl-CoA; 3-Methylcrotonyl-CoA; 3-Methylglutaconyl-CoA; L-3-Aminoisobutanoate; 2-Methylacetoacetyl-CoA; 2-Methylbut-2-enoyl-CoA; 2-Methylprop-2-enoyl-CoA; (2S,3S)-3-Hydroxy-2-methylbutanoyl-CoA; Branched chain fatty acid; 3-Hydroxyisovaleryl-CoA; (S)-3-Hydroxyisobutyryl-CoA; (S)-3-Hydroxyisobutyrate; (S)-Methylmalonate semialdehyde; Enzyme N6-(lipoyl)lysine; Enzyme N6-(dihydrolipoyl)lysine; 3-Methyl-1-hydroxybutyl-ThPP; [Dihydrolipoyllysine-residue (2-methylpropanoyl)transferase] S-(3-methylbutanoyl)dihydrolipoyllysine; 2-Methyl-1-hydroxypropyl-ThPP; [Dihydrolipoyllysine-residue (2-methylpropanoyl)transferase] S-(2-methylpropanoyl)dihydrolipoyllysine; 2-Methyl-1-hydroxybutyl-ThPP; [Dihydrolipoyllysine-residue (2-methylpropanoyl)transferase] S-(2-methylbutanoyl)dihydrolipoyllysine; (S)-2-Methylbutanoyl-CoA; 3-Hydroxyisovalerate

Related pathways
- Citrate cycle (TCA cycle); Pyrimidine metabolism; Valine, leucine and isoleucine biosynthesis; Propanoate metabolism; Terpenoid backbone biosynthesis
